A KEGG organism pathway
Organism: Fusobacterium pseudoperiodonticum (Prokaryotes > Bacteria > Fusobacteriota > Fusobacterium)
Genes are placed on KEGG's reference pathway by orthology. The organism may not use every step.

Interactions and regulation (reference wiring, genes placed by orthology)
  Key: -> activation, -| inhibition, => induced expression, =| repressed expression, --- binding, -+- dissociation, ..> indirect effect, -/- lost interaction, ... state change.
  CTM68_08145 [acrA] --- CTM68_08140 [acrB]
  the complex of CTM68_08145 [acrA] + CTM68_08140 [acrB] --- CTM68_08150 [tolC]
  CTM68_01965 [lpxA] -> KDO2-lipid A

Genes
  CTM68_00535: N-acetylmuramoyl-L-alanine amidase [K01448; EC 3.5.1.28]
  CTM68_03460: N-acetylmuramoyl-L-alanine amidase [K01448; EC 3.5.1.28]
  CTM68_08145: efflux transporter periplasmic adaptor subunit [K03585]
  CTM68_08140: acriflavin resistance protein [K18138]
  CTM68_08150: hypothetical protein [K12340]
  CTM68_01965: acyl-ACP--UDP-N-acetylglucosamine O-acyltransferase [K00677; EC 2.3.1.129]

The pathway described above: Cationic antimicrobial peptide (CAMP) resistance - Fusobacterium pseudoperiodonticum
KEGG pathway fpd01503
Class: Human Diseases > Drug resistance: antimicrobial
